Organism: Homo sapiens
Evidence: text mining, prediction, high-throughput screens or automatic expansion of pathway diagrams; not curated as such by hand

Text-mined or predicted regulation:
- Transcription factors without a cited paper, each regulates transcription of [this gene product]: CEBPA, CTCF, E2F1, EGR1, FOXA1, PRDM14, STAT1, TFAP2C [PAZAR, DoRothEA confidence D]; REST [ReMap, DoRothEA confidence D]

Target: SKOR2
Identifier: Q2VWA4
Protein name: SKI family transcriptional corepressor 2